Organism: Aquilegia oxysepala
Source: MapMan bin assignment (PLAZA 5.0)

Genes assigned to this bin (1):
- Aqoxy4G01062

MapMan bin: Protein biosynthesis > ribosome biogenesis > rRNA biosynthesis > ITS1 rRNA removal > assembly factor (BRX1)
Identifier: 17.1.1.8.1
Parent bin: Protein biosynthesis > ribosome biogenesis > rRNA biosynthesis > ITS1 rRNA removal
